Polypeptide chain elongation in Nonomuraea wenchangensis

Class: Protein biosynthesis. Proteins placed by automatic annotation (unreviewed entries).

Other members. Genes: efp (SAMN05421811_101420, A0A1H9ZIL2)
